A KEGG organism pathway
Organism: Candidatus Wolbachia massiliensis (Prokaryotes > Bacteria > Alphaproteobacteria > Wolbachia)
The steps and any description are KEGG's general ones. This genome's genes are matched to them by orthology.
Only part of this genome's gene assignments is listed here.

Reaction sequence 1:
(1) 2-Oxoglutarate + Enzyme N6-(lipoyl)lysine => [Dihydrolipoyllysine-residue succinyltransferase] S-succinyldihydrolipoyllysine. 2-Oxoglutarate + Thiamin diphosphate <=> 3-Carboxy-1-hydroxypropyl-ThPP + CO2 (R00621, EC 1.2.4.2). Catalysed by 2-oxoglutarate dehydrogenase E1 component: ID128_03470. Then: 3-Carboxy-1-hydroxypropyl-ThPP + Enzyme N6-(lipoyl)lysine <=> [Dihydrolipoyllysine-residue succinyltransferase] S-succinyldihydrolipoyllysine + Thiamin diphosphate (R03316, EC 1.2.4.2). Catalysed by 2-oxoglutarate dehydrogenase E1 component: ID128_03470. Alternatively: 2-Oxoglutarate + Enzyme N6-(lipoyl)lysine <=> [Dihydrolipoyllysine-residue succinyltransferase] S-succinyldihydrolipoyllysine + CO2 (R01700, EC 1.2.4.2). Catalysed by 2-oxoglutarate dehydrogenase E1 component: ID128_03470.
(2) [Dihydrolipoyllysine-residue succinyltransferase] S-succinyldihydrolipoyllysine <=> Succinyl-CoA + Enzyme N6-(dihydrolipoyl)lysine. Succinyl-CoA + Enzyme N6-(dihydrolipoyl)lysine <=> CoA + [Dihydrolipoyllysine-residue succinyltransferase] S-succinyldihydrolipoyllysine (R02570, EC 2.3.1.61). Catalysed by 2-oxoglutarate dehydrogenase E2 component (dihydrolipoamide succinyltransferase): odhB (ID128_04610).
(3) Enzyme N6-(dihydrolipoyl)lysine <=> Enzyme N6-(lipoyl)lysine. Enzyme N6-(dihydrolipoyl)lysine + NAD+ <=> Enzyme N6-(lipoyl)lysine + NADH + H+ (R07618, EC 1.8.1.4). Catalysed by dihydrolipoyl dehydrogenase: lpdA (ID128_00110), lpdA (ID128_00120).
(4) Succinyl-CoA <=> Succinate. ATP + Succinate + CoA <=> ADP + Orthophosphate + Succinyl-CoA (R00405, EC 6.2.1.5). Catalysed by succinyl-CoA synthetase alpha subunit: sucD (ID128_02355); succinyl-CoA synthetase beta subunit: sucC (ID128_02350).
(5) Succinate <=> Fumarate. Quinone + Succinate <=> Hydroquinone + Fumarate (R02164, EC 1.3.5.1). Catalysed by succinate dehydrogenase iron-sulfur subunit: ID128_01120; succinate dehydrogenase cytochrome b subunit: sdhC (ID128_02480); succinate dehydrogenase membrane anchor subunit: sdhD (ID128_02475).
(6) Fumarate <=> (S)-Malate. (S)-Malate <=> Fumarate + H2O (R01082, EC 4.2.1.2). Catalysed by fumarate hydratase, class II: fumC (ID128_05195).
(7) (S)-Malate <=> Oxaloacetate. (S)-Malate + NAD+ <=> Oxaloacetate + NADH + H+ (R00342, EC 1.1.1.37). Catalysed by malate dehydrogenase: mdh (ID128_00730).

Reaction sequence 2 (genes listed for only part of it):
(1) Oxaloacetate + Acetyl-CoA <=> Citrate. Reaction R00351.
(2) Citrate <=> Isocitrate. Citrate <=> cis-Aconitate + H2O (R01325, EC 4.2.1.3). Catalysed by aconitate hydratase A / 2-methylisocitrate dehydratase: acnA (ID128_03125). Then: Isocitrate <=> cis-Aconitate + H2O (R01900, EC 4.2.1.3). Catalysed by aconitate hydratase A / 2-methylisocitrate dehydratase: acnA. Alternatively: Citrate <=> Isocitrate (R01324, EC 4.2.1.3). Catalysed by aconitate hydratase A / 2-methylisocitrate dehydratase: acnA.
(3) Isocitrate => 2-Oxoglutarate. Isocitrate + NADP+ <=> Oxalosuccinate + NADPH + H+ (R01899, EC 1.1.1.42). Catalysed by isocitrate dehydrogenase: icd (ID128_01825). Then: Oxalosuccinate <=> 2-Oxoglutarate + CO2 (R00268, EC 1.1.1.42). Catalysed by isocitrate dehydrogenase: icd. Alternatively: Isocitrate + NADP+ <=> 2-Oxoglutarate + CO2 + NADPH + H+ (R00267, EC 1.1.1.42). Catalysed by isocitrate dehydrogenase: icd.

Reaction sequence 3:
(1) Pyruvate + Thiamin diphosphate => 2-(alpha-Hydroxyethyl)thiamine diphosphate. Pyruvate + Thiamin diphosphate <=> 2-(alpha-Hydroxyethyl)thiamine diphosphate + CO2 (R00014, EC 1.2.4.1). Catalysed by pyruvate dehydrogenase E1 component subunit alpha: pdhA (ID128_05405); pyruvate dehydrogenase E1 component subunit beta: ID128_00425.
(2) 2-(alpha-Hydroxyethyl)thiamine diphosphate + Enzyme N6-(lipoyl)lysine <=> [Dihydrolipoyllysine-residue acetyltransferase] S-acetyldihydrolipoyllysine + Thiamin diphosphate (R03270, EC 1.2.4.1). Catalysed by pyruvate dehydrogenase E1 component subunit alpha: pdhA; pyruvate dehydrogenase E1 component subunit beta: ID128_00425.
(3) [Dihydrolipoyllysine-residue acetyltransferase] S-acetyldihydrolipoyllysine <=> Acetyl-CoA + Enzyme N6-(dihydrolipoyl)lysine. Acetyl-CoA + Enzyme N6-(dihydrolipoyl)lysine <=> CoA + [Dihydrolipoyllysine-residue acetyltransferase] S-acetyldihydrolipoyllysine (R02569, EC 2.3.1.12). Catalysed by pyruvate dehydrogenase E2 component (dihydrolipoyllysine-residue acetyltransferase): ID128_03110.
  Alternative to steps 1-3: Pyruvate => Acetyl-CoA. Pyruvate + CoA + NAD+ <=> Acetyl-CoA + CO2 + NADH + H+ (R00209, EC 1.2.1.104). Catalysed by pyruvate dehydrogenase E1 component subunit alpha: pdhA; pyruvate dehydrogenase E1 component subunit beta: ID128_00425; dihydrolipoyl dehydrogenase: lpdA; pyruvate dehydrogenase E2 component (dihydrolipoyllysine-residue acetyltransferase): ID128_03110.
(4) Enzyme N6-(dihydrolipoyl)lysine <=> Enzyme N6-(lipoyl)lysine. Reaction R07618 (lpdA), as in step 3 of reaction sequence 1.

This pathway is Citrate cycle (TCA cycle) - Candidatus Wolbachia massiliensis.
KEGG pathway wms00020
Class: Metabolism > Carbohydrate metabolism

Modules complete in this genome:
  Citrate cycle, first carbon oxidation, oxaloacetate => 2-oxoglutarate (M00010)
  Citrate cycle, second carbon oxidation, 2-oxoglutarate => oxaloacetate (M00011)
  Pyruvate oxidation, pyruvate => acetyl-CoA (M00307)
